EMBL GEMs Pseudoalteromonas luteoviolacea S4054249: Transport, Outer Membrane Porin
Organism: Pseudoalteromonas luteoviolacea S4054249
93 reactions and 3 genes.
The model file names no subsystems; reactions are grouped by the subsystem or pathway that their identifiers have in BiGG, VMH, KEGG or MetaCyc, so a group may be only a fragment of its pathway.

1. 23cAMP transport via diffusion (extracellular to periplasm)
   2',3'-Cyclic AMP [extracellular space] <-> 2',3'-Cyclic AMP [periplasm]

2. 23cCMP transport via diffusion (extracellular to periplasm)
   2',3'-Cyclic CMP [extracellular space] <-> 2',3'-Cyclic CMP [periplasm]

3. 23cGMP transport via diffusion (extracellular to periplasm)
   2',3'-Cyclic GMP [extracellular space] <-> 2',3'-Cyclic GMP [periplasm]

4. 23cUMP transport via diffusion (extracellular to periplasm)
   2',3'-Cyclic UMP [extracellular space] <-> 2',3'-Cyclic UMP [periplasm]

5. Acetoacetate transport via diffusion (extracellular to periplasm)
   Acetoacetate [extracellular space] <-> Acetoacetate [periplasm]

6. N-acetyl-D-galactosamine 1-phosphate transport via diffusion (extracellular to periplasm)
   N-Acetyl-D-galactosamine 1-phosphate [extracellular space] <-> N-Acetyl-D-galactosamine 1-phosphate [periplasm]

7. N-acetyl-D-glucosamine 1-phosphate transport via diffusion (extracellular to periplasm)
   N-Acetyl-D-glucosamine 1-phosphate [extracellular space] <-> N-Acetyl-D-glucosamine 1-phosphate [periplasm]

8. Acetate transport via diffusion (extracellular to periplasm)
   Acetate [extracellular space] <-> Acetate [periplasm]
   Genes: WP_046356142.1 or WP_080928253.1

9. Adenine transport via diffusion (extracellular to periplasm)
   Adenine [extracellular space] <-> Adenine [periplasm]

10. L-alanine transport via diffusion (extracellular to periplasm)
   L-Alanine [extracellular space] <-> L-Alanine [periplasm]

11. AMP transport via diffusion (extracellular to periplasm)
   AMP [extracellular space] <-> AMP [periplasm]

12. L-asparagine transport via diffusion (extracellular to periplasm)
   L-Asparagine [extracellular space] <-> L-Asparagine [periplasm]

13. Arsenite transport via diffusion (extracellular to periplasm)
   Arsenite [extracellular space] <-> Arsenite [periplasm]

14. Butyrate transport via diffusion (extracellular to periplasm)
   Butyrate (n-C4:0) [extracellular space] <-> Butyrate (n-C4:0) [periplasm]
   Genes: WP_046356142.1 or WP_080928253.1

15. Calcium (Ca+2) transport via diffusion (extracellular to periplasm), EC 3.6.3.8
   Calcium [extracellular space] <-> Calcium [periplasm]
   Genes: WP_046356142.1 or WP_080928253.1

16. Cadmium (Cd+2) transport via diffusion (extracellular to periplasm)
   Cadmium [extracellular space] <-> Cadmium [periplasm]
   Genes: WP_046356142.1 or WP_080928253.1

17. Choline transport via diffusion (extracellular to periplasm)
   Choline [extracellular space] <-> Choline [periplasm]

18. Chloride (Cl-1) transport via diffusion (extracellular to periplasm)
   Chloride [extracellular space] <-> Chloride [periplasm]
   Genes: WP_046356142.1 or WP_080928253.1

19. CMP transport via diffusion (extracellular to periplasm)
   CMP [extracellular space] <-> CMP [periplasm]

20. CO2 transport via diffusion (extracellular to periplasm)
   CO2 [extracellular space] <-> CO2 [periplasm]
   Genes: WP_046356142.1 or WP_080928253.1

21. Cobalt (Co+2) transport via diffusion (extracellular to periplasm)
   Co2+ [extracellular space] <-> Co2+ [periplasm]
   Genes: WP_046356142.1 or WP_080928253.1

22. Cytosine transport via diffusion (extracellular to periplasm)
   Cytosine [extracellular space] <-> Cytosine [periplasm]

23. Copper (Cu+2) transport via diffusion (extracellular to periplasm)
   Cu2+ [extracellular space] <-> Cu2+ [periplasm]
   Genes: WP_046356142.1 or WP_080928253.1

24. Cytidine transport via diffusion (extracellular to periplasm)
   Cytidine [extracellular space] <-> Cytidine [periplasm]

25. DAMP transport via diffusion (extracellular to periplasm)
   DAMP [extracellular space] <-> DAMP [periplasm]

26. D-arabinose transport via diffusion (extracellular to periplasm)
   D Arabinose [extracellular space] <-> D Arabinose [periplasm]
   Genes: WP_052961107.1

27. Decanoate transport via diffusion (extracellular to periplasm)
   Decanoate (n-C10:0) [extracellular space] <-> Decanoate (n-C10:0) [periplasm]

28. DCMP transport via diffusion (extracellular to periplasm)
   DCMP [extracellular space] <-> DCMP [periplasm]

29. DGMP transport via diffusion (extracellular to periplasm)
   DGMP [extracellular space] <-> DGMP [periplasm]

30. Deoxyguanosine transport via diffusion (extracellular to periplasm)
   Deoxyguanosine [extracellular space] <-> Deoxyguanosine [periplasm]

31. DIMP transport via diffusion (extracellular to periplasm)
   DIMP [extracellular space] <-> DIMP [periplasm]

32. Deoxyinosine transport via diffusion (extracellular to periplasm)
   Deoxyinosine [extracellular space] <-> Deoxyinosine [periplasm]

33. DTMP transport via diffusion (extracellular to periplasm)
   DTMP [extracellular space] <-> DTMP [periplasm]

34. DUMP transport via diffusion (extracellular to periplasm)
   DUMP [extracellular space] <-> DUMP [periplasm]

35. Ethanol transport via diffusion (extracellular to periplasm)
   Ethanol [extracellular space] <-> Ethanol [periplasm]
   Genes: WP_046356142.1 or WP_080928253.1

36. Iron (II) transport via diffusion (extracellular to periplasm)
   Fe2+ [extracellular space] <-> Fe2+ [periplasm]
   Genes: WP_046356142.1 or WP_080928253.1

37. Iron (III) transport via diffusion (extracellular to periplasm)
   Fe3+ [extracellular space] <-> Fe3+ [periplasm]
   Genes: WP_046356142.1 or WP_080928253.1

38. Ferrioxamine B transport via diffusion extracellular to periplasm
   Ferrioxamine-B [extracellular space] <-> Ferrioxamine-B [periplasm]

39. Formamide transport via diffusion extracellular to periplasm
   Formamide [extracellular space] <-> Formamide [periplasm]
   Genes: WP_052961107.1

40. Formate transport via diffusion (extracellular to periplasm)
   Formate [extracellular space] <-> Formate [periplasm]
   Genes: WP_046356142.1 or WP_080928253.1

41. D-glucose 1-phosphate transport via diffusion
   D-Glucose 1-phosphate [extracellular space] <-> D-Glucose 1-phosphate [periplasm]

42. Glycero-3-phosphoethanolamine transport via diffusion (extracellular to periplasm)
   Sn-Glycero-3-phosphoethanolamine [extracellular space] <-> Sn-Glycero-3-phosphoethanolamine [periplasm]

43. D-galactose 1-phosphate transport via diffusion (extracellular to periplasm)
   Alpha-D-Galactose 1-phosphate [extracellular space] <-> Alpha-D-Galactose 1-phosphate [periplasm]

44. D-galactose transport via diffusion (extracellular to periplasm)
   D-Galactose [extracellular space] <-> D-Galactose [periplasm]

45. D-galacturonate transport via diffusion (extracellular to periplasm)
   D-Galacturonate [extracellular space] <-> D-Galacturonate [periplasm]
   Genes: WP_046356142.1 or WP_080928253.1

46. D-gluconate transport via diffusion (extracellular to periplasm)
   D-Gluconate [extracellular space] <-> D-Gluconate [periplasm]

47. D-glucuronate 1-phosphate transport via diffusion (extracellular to periplasm)
   D-Glucuronate 1-phosphate [extracellular space] <-> D-Glucuronate 1-phosphate [periplasm]

48. D-glucuronat transport via diffusion (extracellular to periplasm)
   D-Glucuronate [extracellular space] <-> D-Glucuronate [periplasm]
   Genes: WP_046356142.1 or WP_080928253.1

49. L-glutamine transport via diffusion (extracellular to periplasm)
   L-Glutamine [extracellular space] <-> L-Glutamine [periplasm]

50. Glycerol-3-phosphate transport via diffusion (extracellular to periplasm)
   Glycerol 3-phosphate [extracellular space] <-> Glycerol 3-phosphate [periplasm]

51. Glycerol transport via diffusion (extracellular to periplasm)
   Glycerol [extracellular space] <-> Glycerol [periplasm]
   Genes: WP_046356142.1 or WP_080928253.1

52. Glycine transport via diffusion (extracellular to periplasm)
   Glycine [extracellular space] <-> Glycine [periplasm]

53. GMP transport via diffusion (extracellular to periplasm)
   GMP [extracellular space] <-> GMP [periplasm]

54. H2O transport via diffusion (extracellular to periplasm)
   H2O [extracellular space] <-> H2O [periplasm]
   Genes: WP_046356142.1 or WP_080928253.1 (can also be spontaneous)

55. Hydrogen transport via diffusion (extracellular to periplasm)
   H2 [extracellular space] <-> H2 [periplasm]
   Genes: WP_046356142.1 or WP_080928253.1

56. Proton transport via diffusion (extracellular to periplasm)
   H+ [extracellular space] <-> H+ [periplasm]
   Genes: WP_046356142.1 or WP_080928253.1

57. Hypoxanthine transport via diffusion (extracellular to periplasm)
   Hypoxanthine [extracellular space] <-> Hypoxanthine [periplasm]
   Genes: WP_046356142.1 or WP_080928253.1

58. L-isoleucine transport via diffusion (extracellular to periplasm)
   L-Isoleucine [extracellular space] <-> L-Isoleucine [periplasm]
   Genes: WP_046356142.1 or WP_080928253.1

59. IMP transport via diffusion (extracellular to periplasm)
   IMP [extracellular space] <-> IMP [periplasm]

60. Potassium transport via diffusion (extracellular to periplasm)
   Potassium [extracellular space] <-> Potassium [periplasm]
   Genes: WP_046356142.1 or WP_080928253.1

61. L-alanyl-L-glutamate transport via diffusion (extracellular to periplasm)
   L-alanine-L-glutamate [extracellular space] <-> L-alanine-L-glutamate [periplasm]

62. Lactose transport via diffusion (extracellular to periplasm)
   Lactose [extracellular space] <-> Lactose [periplasm]

63. L-leucine transport via diffusion (extracellular to periplasm)
   L-Leucine [extracellular space] <-> L-Leucine [periplasm]
   Genes: WP_046356142.1 or WP_080928253.1

64. L-lysine transport via diffusion (extracellular to periplasm)
   L-Lysine [extracellular space] <-> L-Lysine [periplasm]
   Genes: WP_046356142.1 or WP_080928253.1

65. Methanol transport via diffusion (extracellular to periplasm)
   Methanol [extracellular space] <-> Methanol [periplasm]
   Genes: WP_046356142.1 or WP_080928253.1

66. Magnesium (Mg+2) transport via diffusion (extracellular to periplasm)
   Magnesium [extracellular space] <-> Magnesium [periplasm]
   Genes: WP_046356142.1 or WP_080928253.1

67. Manganese (Mn+2) transport via diffusion (extracellular to periplasm)
   Mn2+ [extracellular space] <-> Mn2+ [periplasm]
   Genes: WP_046356142.1 or WP_080928253.1

68. Sodium transport via diffusion (extracellular to periplasm)
   Sodium [extracellular space] <-> Sodium [periplasm]
   Genes: WP_046356142.1 or WP_080928253.1

69. Ammonia transport via diffusion (extracellular to periplasm)
   Ammonium [extracellular space] <-> Ammonium [periplasm]
   Genes: WP_046356142.1 or WP_080928253.1 (can also be spontaneous)

70. Nickel transport via diffusion (extracellular to periplasm)
   Nickel [extracellular space] <-> Nickel [periplasm]
   Genes: WP_046356142.1 or WP_080928253.1

71. Nitrite transport via diffusion (extracellular to periplasm)
   Nitrite [extracellular space] <-> Nitrite [periplasm]
   Genes: WP_046356142.1 or WP_080928253.1

72. Nitrate transport via diffusion (extracellular to periplasm)
   Nitrate [extracellular space] <-> Nitrate [periplasm]
   Genes: WP_046356142.1 or WP_080928253.1

73. Oxaloacetate transport via diffusion extracellular to periplasm, EC 5.3.2.2
   Oxaloacetate [extracellular space] <-> Oxaloacetate [periplasm]
   Genes: WP_052961107.1

74. Octanoate transport via diffusion (extracellular to periplasm)
   Octanoate (n-C8:0) [extracellular space] <-> Octanoate (n-C8:0) [periplasm]

75. Phosphate transport via diffusion (extracellular to periplasm)
   Phosphate [extracellular space] <-> Phosphate [periplasm]
   Genes: WP_046356142.1 or WP_080928253.1

76. Propionate transport via diffusion
   Propionate (n-C3:0) [extracellular space] <-> Propionate (n-C3:0) [periplasm]
   Genes: WP_046356142.1 or WP_080928253.1

77. L-Prolinylglycine transport via diffusion (extracellular to periplasm)
   L-Prolinylglycine [extracellular space] <-> L-Prolinylglycine [periplasm]

78. Pyruvate transport via diffusion (extracellular to periplasm)
   Pyruvate [extracellular space] <-> Pyruvate [periplasm]
   Genes: WP_046356142.1 or WP_080928253.1

79. Sulfate transport via diffusion (extracellular to periplasm)
   Sulfate [extracellular space] <-> Sulfate [periplasm]
   Genes: WP_046356142.1 or WP_080928253.1

80. Taurine transport via diffusion (extracellular to periplasm)
   Taurine [extracellular space] <-> Taurine [periplasm]
   Genes: WP_046356142.1 or WP_080928253.1

81. Tetrathionate transport via diffusion extracellular to periplasm
   Tetrathionate [extracellular space] <-> Tetrathionate [periplasm]
   Genes: WP_052961107.1

82. Thymidine transport via diffusion (extracellular to periplasm)
   Thymidine [extracellular space] <-> Thymidine [periplasm]

83. Trehalose transport via diffusion (extracellular to periplasm)
   Trehalose [extracellular space] <-> Trehalose [periplasm]

84. Thiosulfate transport via diffusion (extracellular to periplasm)
   Thiosulfate [extracellular space] <-> Thiosulfate [periplasm]
   Genes: WP_046356142.1 or WP_080928253.1

85. UDP-N-acetyl-D-glucosamine transport via diffusion (extracellular to periplasm)
   UDP-N-acetyl-D-glucosamine [extracellular space] <-> UDP-N-acetyl-D-glucosamine [periplasm]

86. UDP-N-acetyl-D-galactosamine transport via diffusion (extracellular to periplasm)
   UDP-N-acetyl-D-galactosamine [extracellular space] <-> UDP-N-acetyl-D-galactosamine [periplasm]

87. UDPgalactose transport via diffusion (extracellular to periplasm)
   UDPgalactose [extracellular space] <-> UDPgalactose [periplasm]

88. UDP-D-glucuronate transport via diffusion (extracellular to periplasm)
   UDP-D-glucuronate [extracellular space] <-> UDP-D-glucuronate [periplasm]

89. UDPglucose transport via diffusion (extracellular to periplasm)
   UDPglucose [extracellular space] <-> UDPglucose [periplasm]

90. L-valine transport via diffusion (extracellular to periplasm)
   L-Valine [extracellular space] <-> L-Valine [periplasm]
   Genes: WP_046356142.1 or WP_080928253.1

91. XMP transport via diffusion (extracellular to periplasm)
   Xanthosine 5'-phosphate [extracellular space] <-> Xanthosine 5'-phosphate [periplasm]

92. Xanthosine transport via diffusion (extracellular to periplasm)
   Xanthosine [extracellular space] <-> Xanthosine [periplasm]

93. Zinc (Zn+2) transport via diffusion (extracellular to periplasm)
   Zinc [extracellular space] <-> Zinc [periplasm]
   Genes: WP_046356142.1 or WP_080928253.1

Genes: WP_046356142.1, WP_080928253.1, WP_052961107.1